MapMan bin: Secondary metabolism > phenolics > flavonoid biosynthesis > chalcones > chalcone synthase activity
Species: Actinidia chinensis
Database: MapMan bin assignment (PLAZA 5.0)
Identifier: 9.2.2.2.1
Parent bin: Secondary metabolism > phenolics > flavonoid biosynthesis > chalcones
Child terms with annotated genes: Secondary metabolism > phenolics > flavonoid biosynthesis > chalcones > chalcone synthase activity > chalcone synthase (CHS) (3); Secondary metabolism > phenolics > flavonoid biosynthesis > chalcones > chalcone synthase activity > regulatory substrate adaptor of SCF ubiquitin ligase (KFB-CHS) (2)

Secondary metabolism > phenolics > flavonoid biosynthesis > chalcones > chalcone synthase activity > chalcone synthase (CHS) (3):
Actinidia35952 Actinidia39864 Actinidia34624

Secondary metabolism > phenolics > flavonoid biosynthesis > chalcones > chalcone synthase activity > regulatory substrate adaptor of SCF ubiquitin ligase (KFB-CHS) (2):
- Actinidia27794
- Actinidia08149
